Various types of N-glycan biosynthesis - Apostichopus japonicus (Japanese sea cucumber)
KEGG pathway ajj00513
Organism: Apostichopus japonicus (Japanese sea cucumber) (Eukaryotes > Animals > other Deuterostomes > Echinoderms)
Projected from a reference pathway through KEGG orthologs, so not all of it need apply to this organism.
Only part of this genome's gene assignments is listed here.
Class: Metabolism > Glycan biosynthesis and metabolism

## Reactions
* (Glc)3 (GlcNAc)2 (Man)9 (PP-Dol)1 + Protein asparagine => Dolichyl diphosphate + (Glc)3 (GlcNAc)2 (Man)9 (Asn)1. Protein asparagine + G00008 <=> Dolichyl diphosphate + G00009 (R05976, EC 2.4.99.18). Catalysed by dolichyl-diphosphooligosaccharide---protein glycosyltransferase: 139966468, 139984210; dolichyl-diphosphooligosaccharide---protein glycosyltransferase subunit 1 (ribophorin I): 139962056; dolichyl-diphosphooligosaccharide---protein glycosyltransferase subunit 2 (ribophorin II): 139984646; dolichyl-diphosphooligosaccharide---protein glycosyltransferase subunit DAD1/OST2: 139965812; dolichyl-diphosphooligosaccharide---protein glycosyltransferase subunit DDOST/WBP1: 139975677; dolichyl-diphosphooligosaccharide---protein glycosyltransferase subunit MAGT1/TUSC3: 139980023; oligosaccharyltransferase complex subunit OSTC: 139981089; dolichyl-diphosphooligosaccharide--protein glycosyltransferase subunit KCP2: 139978816.
* (GlcNAc)2 (Man)9 (Asn)1 => (GlcNAc)2 (Man)8 (Asn)1. H2O + G00011 <=> D-Mannose + G10694 (R06722, EC 3.2.1.209). Catalysed by endoplasmic reticulum Man9GlcNAc2 1,2-alpha-mannosidase: 139963373.
* (GlcNAc)2 (Man)8 (Asn)1 => (GlcNAc)2 (Man)5 (Asn)1. G10694 + 3 H2O <=> G00012 + 3 D-Mannose (R12479, EC 3.2.1.113). Catalysed by mannosyl-oligosaccharide alpha-1,2-mannosidase: 139963232.
* (GlcNAc)2 (Man)5 (Asn)1 => (GlcNAc)3 (Man)5 (Asn)1. UDP-N-acetyl-D-glucosamine + G00012 <=> UDP + G00013 (R05983, EC 2.4.1.101). Catalysed by alpha-1,3-mannosyl-glycoprotein beta-1,2-N-acetylglucosaminyltransferase: 139967066.
* (GlcNAc)3 (Man)5 (Asn)1 => (GlcNAc)3 (Man)3 (Asn)1. G00013 + 2 H2O <=> G00014 + 2 alpha-D-Mannose (R05984, EC 3.2.1.114). Catalysed by alpha-mannosidase II: 139966819.
* (GlcNAc)3 (Man)3 (Asn)1 => (GlcNAc)4 (Man)3 (Asn)1. UDP-N-acetyl-D-glucosamine + G00014 <=> UDP + G00015 (R05985, EC 2.4.1.143). Catalysed by alpha-1,6-mannosyl-glycoprotein beta-1,2-N-acetylglucosaminyltransferase: 139967554.
* (GlcNAc)4 (Man)3 (Asn)1 => Core fucose. GDP-L-fucose + G00015 <=> GDP + Core fucose (R05988, EC 2.4.1.68). Catalysed by glycoprotein 6-alpha-L-fucosyltransferase: 139971472.
* (GlcNAc)4 (Man)3 (Xyl)1 (Asn)1 => (GlcNAc)4 (LFuc)1 (Man)3 (Xyl)1 (Asn)1. GDP-L-fucose + G00179 <=> GDP + G13056 (R09318, EC 2.4.1.214). Catalysed by glycoprotein 3-alpha-L-fucosyltransferase: 139961406, 139961407, 139961408, 139961777, 139963072, 139963342, 139963344, 139963345, 139963346, 139963347, 139963500, 139964688, 139964889, 139964890, 139964897, 139966009, 139966959, 139973848, 139973876, 139973877, 139974753, 139975402, 139975928, 139976248, 139980532, 139981289, 139981292, 139981380, 139981560, 139981561, 139981625, 139981626, 139981964, 139983484, 139984571.
* (GlcNAc)3 (Man)3 (Asn)1 => (GlcNAc)3 (LFuc)1 (Man)3 (Asn)1. GDP-L-fucose + G00014 <=> GDP + G10770 (R09319, EC 2.4.1.68). Catalysed by glycoprotein 6-alpha-L-fucosyltransferase: 139971472.
* (Gal)1 (GlcNAc)3 (LFuc)1 (Man)3 (Asn)1 => (Gal)1 (GlcNAc)2 (LFuc)1 (Man)3 (Asn)1. G13057 + H2O <=> N-Acetyl-D-glucosamine + G13058 (R09323, EC 3.2.1.52). Catalysed by hexosaminidase: 139959344.
* (GlcNAc)3 (LFuc)1 (Man)3 (Asn)1 => (GlcNAc)3 (LFuc)2 (Man)3. GDP-L-fucose + G10770 <=> GDP + G05477 (R11318, EC 2.4.1.214). Catalysed by glycoprotein 3-alpha-L-fucosyltransferase: 139961406, 139961407, 139961408, 139961777, 139963072, 139963342, 139963344, 139963345, 139963346, 139963347, 139963500, 139964688, 139964889, 139964890, 139964897, 139966009, 139966959, 139973848, 139973876, 139973877, 139974753, 139975402, 139975928, 139976248, 139980532, 139981289, 139981292, 139981380, 139981560, 139981561, 139981625, 139981626, 139981964, 139983484, 139984571.
* UDP-N-acetyl-D-glucosamine + N-Acetyl-D-glucosaminyldiphosphodolichol <=> UDP + N,N'-Chitobiosyldiphosphodolichol (R05970, EC 2.4.1.141). Catalysed by beta-1,4-N-acetylglucosaminyltransferase: 139966398, 139980386; beta-1,4-N-acetylglucosaminyltransferase: 139956906.
* GDP-D-mannose + N,N'-Chitobiosyldiphosphodolichol <=> GDP + G00003 (R05972, EC 2.4.1.142). Catalysed by beta-1,4-mannosyltransferase: 139960102.
* GDP-D-mannose + G00003 <=> GDP + G00004 (R05973, EC 2.4.1.132). Catalysed by alpha-1,3/alpha-1,6-mannosyltransferase: 139979396.
* UDP-N-acetyl-D-glucosamine + G00015 <=> UDP + G00020 (R05987, EC 2.4.1.145). Catalysed by alpha-1,3-mannosylglycoprotein beta-1,4-N-acetylglucosaminyltransferase A/B: 139980011.
* G00005 + GDP-D-mannose <=> G10526 + GDP (R06127, EC 2.4.1.131). Catalysed by alpha-1,2-mannosyltransferase: 139980331.
* G10526 + GDP-D-mannose <=> G00006 + GDP (R06128, EC 2.4.1.131). Catalysed by alpha-1,2-mannosyltransferase: 139980331.
* GDP-D-mannose + G00004 <=> GDP + G00005 (R06238, EC 2.4.1.257). Catalysed by alpha-1,3/alpha-1,6-mannosyltransferase: 139979396.
* Dolichyl phosphate D-mannose + G00006 <=> Dolichyl phosphate + G10595 (R06258, EC 2.4.1.258). Catalysed by alpha-1,3-mannosyltransferase: 139976289.
* Dolichyl phosphate D-mannose + G10596 <=> Dolichyl phosphate + G10597 (R06260, EC 2.4.1.260). Catalysed by alpha-1,6-mannosyltransferase: 139961032.
* Dolichyl phosphate D-mannose + G10597 <=> Dolichyl phosphate + G00007 (R06261, EC 2.4.1.261). Catalysed by alpha-1,2-mannosyltransferase: 139975155.

## Interactions and regulation (reference wiring, genes placed by orthology)
* 139963373 [MAN1B] is linked to 139963232 [MAN1A_C] (relation type not given).
* 139963232 [MAN1A_C] is linked to 139967066 [MGAT1] (relation type not given).
* 139967066 [MGAT1] is linked to 139966819 [MAN2] (relation type not given).
* 139966819 [MAN2] is linked to 139967554 [MGAT2] (relation type not given).
* 139961406 [glycoprotein 3-alpha-L-fucosyltransferase] group (139961406 [glycoprotein 3-alpha-L-fucosyltransferase], 139961407 [glycoprotein 3-alpha-L-fucosyltransferase], 139961408 [glycoprotein 3-alpha-L-fucosyltransferase], 139961777 [glycoprotein 3-alpha-L-fucosyltransferase], 139963072 [glycoprotein 3-alpha-L-fucosyltransferase], 139963342 [glycoprotein 3-alpha-L-fucosyltransferase], 139963344 [glycoprotein 3-alpha-L-fucosyltransferase], 139963345 [glycoprotein 3-alpha-L-fucosyltransferase], 139963346 [glycoprotein 3-alpha-L-fucosyltransferase], 139963347 [glycoprotein 3-alpha-L-fucosyltransferase], 139963500 [glycoprotein 3-alpha-L-fucosyltransferase], 139964688 [glycoprotein 3-alpha-L-fucosyltransferase], 139964889 [glycoprotein 3-alpha-L-fucosyltransferase], 139964890 [glycoprotein 3-alpha-L-fucosyltransferase], 139964897 [glycoprotein 3-alpha-L-fucosyltransferase], 139966009 [glycoprotein 3-alpha-L-fucosyltransferase], 139966959 [glycoprotein 3-alpha-L-fucosyltransferase], 139973848 [glycoprotein 3-alpha-L-fucosyltransferase], 139973876 [glycoprotein 3-alpha-L-fucosyltransferase], 139973877 [glycoprotein 3-alpha-L-fucosyltransferase], 139974753 [glycoprotein 3-alpha-L-fucosyltransferase], 139975402 [glycoprotein 3-alpha-L-fucosyltransferase], 139975928 [glycoprotein 3-alpha-L-fucosyltransferase], 139976248 [glycoprotein 3-alpha-L-fucosyltransferase], 139980532 [glycoprotein 3-alpha-L-fucosyltransferase], 139981289 [glycoprotein 3-alpha-L-fucosyltransferase], 139981292 [glycoprotein 3-alpha-L-fucosyltransferase], 139981380 [glycoprotein 3-alpha-L-fucosyltransferase], 139981560 [glycoprotein 3-alpha-L-fucosyltransferase], 139981561 [glycoprotein 3-alpha-L-fucosyltransferase], 139981625 [glycoprotein 3-alpha-L-fucosyltransferase], 139981626 [glycoprotein 3-alpha-L-fucosyltransferase], 139981964 [glycoprotein 3-alpha-L-fucosyltransferase], 139983484 [glycoprotein 3-alpha-L-fucosyltransferase], 139984571 [glycoprotein 3-alpha-L-fucosyltransferase]) is linked to 139978303 [HEXA_B] (relation type not given).

## Other genes on the map
* 139958831: CMP-N-acetylneuraminate-beta-1,4-galactoside alpha-2,3-sialyltransferase-like [K00781; EC 2.4.3.6]
* 139964741: carbohydrate sulfotransferase 13-like isoform X1 [K09672; EC 2.8.2.-]
* 139969091: carbohydrate sulfotransferase 11-like [K09672; EC 2.8.2.-]
* 139972124: carbohydrate sulfotransferase 11-like isoform X1 [K09672; EC 2.8.2.-]
* 139974174: carbohydrate sulfotransferase 11-like [K09672; EC 2.8.2.-]
* 139978521: carbohydrate sulfotransferase 11-like [K09672; EC 2.8.2.-]
* 139982593: carbohydrate sulfotransferase 11-like isoform X1 [K09672; EC 2.8.2.-]
* 139978303: beta-hexosaminidase subunit beta-like isoform X1 [K12373; EC 3.2.1.52]
* 139969877: alpha-1,6-mannosyl-glycoprotein 4-beta-N-acetylglucosaminyltransferase-like [K13748; EC 2.4.1.201, 2.4.1.145]

## Modules complete in this genome
* N-glycosylation by oligosaccharyltransferase (M00072)
